CHD7: predicted functional interactions
Reactome functional interaction network. Organism: Homo sapiens.

CHD7 has a predicted functional interaction (classifier score) with ARID1A (0.91), ASF1A (0.89), BRD7 (0.94), CTCF (0.93), GATAD2A (0.92), GLI2 (0.93), GLI3 (0.94), H3C1 (0.88), JAG1 (0.91), MTA1 (0.91), MTA2 (0.94), MYCN (0.91), NDN (0.91), OLIG1 (0.91), RBPJ (0.91), SMARCA4 (0.91), SMARCC2 (0.94), SMARCD2 (0.89), SMARCE1 (0.91), SOX2 (0.91), TERF2 (0.93), TLX1 (0.89).